Isopentenyl diphosphate biosynthesis via DXP pathway in Pelomicrobium methylotrophicum

Class: Isoprenoid biosynthesis. Proteins placed by automatic annotation (unreviewed entries).

Sub-pathway: isopentenyl diphosphate from 1-deoxy-D-xylulose 5-phosphate
Step 1 of 6: 1-deoxy-D-xylulose-5-phosphate reductoisomerase (EC 1.1.1.267). Genes: dxr (FR698_00710, A0A5C7F1K8)
  2-C-methyl-D-erythritol 4-phosphate + NADP(+) = 1-deoxy-D-xylulose 5-phosphate + NADPH + H(+) [RHEA:13717]
Step 2 of 6: 2-C-methyl-D-erythritol 4-phosphate cytidylyltransferase (EC 2.7.7.60). Genes: ispD (FR698_11340, A0A5C7EIW0)
  2-C-methyl-D-erythritol 4-phosphate + CTP + H(+) = 4-CDP-2-C-methyl-D-erythritol + diphosphate [RHEA:13429]
Step 3 of 6: 4-(cytidine 5'-diphospho)-2-C-methyl-D-erythritol kinase (EC 2.7.1.148). Genes: ispE (FR698_13120, A0A5C7EQP3)
  4-CDP-2-C-methyl-D-erythritol + ATP = 4-CDP-2-C-methyl-D-erythritol 2-phosphate + ADP + H(+) [RHEA:18437]
Step 4 of 6: 2-C-methyl-D-erythritol 2,4-cyclodiphosphate synthase (EC 4.6.1.12). Genes: ispF (FR698_11335, A0A5C7ETK8)
  4-CDP-2-C-methyl-D-erythritol 2-phosphate = 2-C-methyl-D-erythritol 2,4-cyclic diphosphate + CMP [RHEA:23864]
Step 5 of 6: (E)-4-hydroxy-3-methylbut-2-enyl-diphosphate synthase (flavodoxin) (EC 1.17.7.3). Genes: ispG (FR698_12110, A0A5C7ET87)
  (2E)-4-hydroxy-3-methylbut-2-enyl diphosphate + oxidized [flavodoxin] + H2O + 2 H(+) = 2-C-methyl-D-erythritol 2,4-cyclic diphosphate + reduced [flavodoxin] [RHEA:43604]
Step 6 of 6: 4-hydroxy-3-methylbut-2-enyl diphosphate reductase (EC 1.17.7.4). Genes: ispH (FR698_07315, A0A5C7EYB6)
  dimethylallyl diphosphate + 2 oxidized [2Fe-2S]-[ferredoxin] + H2O = (2E)-4-hydroxy-3-methylbut-2-enyl diphosphate + 2 reduced [2Fe-2S]-[ferredoxin] + 2 H(+) [RHEA:24825]
  isopentenyl diphosphate + 2 oxidized [2Fe-2S]-[ferredoxin] + H2O = (2E)-4-hydroxy-3-methylbut-2-enyl diphosphate + 2 reduced [2Fe-2S]-[ferredoxin] + 2 H(+) [RHEA:24488]
